FAD biosynthesis in Thermodesulfitimonas autotrophica

Class: Cofactor biosynthesis. Proteins placed by automatic annotation (unreviewed entries).

Sub-pathway: FAD from FMN
Step 1 of 1: FAD synthase (EC 2.7.7.2); riboflavin kinase (EC 2.7.1.26). Genes: EDD75_1156 (A0A3N5BMC3)
  FMN + ATP + H(+) = FAD + diphosphate [RHEA:17237]
  riboflavin + ATP = FMN + ADP + H(+) [RHEA:14357]
